UMP biosynthesis via salvage pathway in Klebsiella pneumoniae subsp. pneumoniae HS11286

Class: Pyrimidine metabolism. Proteins placed by automatic annotation (unreviewed entries).

Sub-pathway: UMP from uridine
Step 1 of 1: uridine/cytidine kinase (EC 2.7.1.48). Genes: udk (KPHS_35780, A0A0H3GVV7)
  cytidine + ATP = CMP + ADP + H(+) [RHEA:24674]
  uridine + ATP = UMP + ADP + H(+) [RHEA:16825]

Sub-pathway: uracil from uridine (phosphorylase route)
Step 1 of 1: uridine phosphorylase (EC 2.4.2.3); pyrimidine-nucleoside phosphorylase (EC 2.4.2.2). Genes: KPHS_01720 (A0A0H3GGL0)
  uridine + phosphate = alpha-D-ribose 1-phosphate + uracil [RHEA:24388]

Sub-pathway: UMP from uracil
Step 1 of 1: uracil phosphoribosyltransferase (EC 2.4.2.9). Genes: upp (KPHS_38940, A0A0H3GW17)
  UMP + diphosphate = 5-phospho-alpha-D-ribose 1-diphosphate + uracil [RHEA:13017]
